# Vesicle trafficking > post-Golgi trafficking > clathrin coated vesicle (CCV) machinery > CCV plasma membrane detachment > dynamin (DRP2)

Organism: Lupinus albus
Source: MapMan bin assignment (PLAZA 5.0)

Genes assigned to this bin (3):
- Lalb_Chr01g0008191
- Lalb_Chr03g0033801
- Lalb_Chr19g0131871

Identifier: 22.3.1.9.1
Parent bin: Vesicle trafficking > post-Golgi trafficking > clathrin coated vesicle (CCV) machinery > CCV plasma membrane detachment
